Solute transport > carrier-mediated transport > ZIP family > metal cation transporter (IAR)
Schrenkiella parvula, MapMan bin assignment (PLAZA 5.0)

Identifier: 24.2.11.3
Parent bin: Solute transport > carrier-mediated transport > ZIP family

Genes assigned to this bin (1):
- Sp5g23100
